2529380.3 (emmamglass/ProbioticsAndWomensHealth): Glycine, serine and threonine metabolism
Organism: Kosakonia quasisacchari
37 reactions and 51 genes.
The model file names no subsystems; reactions are grouped by the subsystem or pathway that their identifiers have in BiGG, VMH, KEGG or MetaCyc, so a group may be only a fragment of its pathway.
Gene identifiers with a prefix, such as ksa:C813_14825, appear to be sequence matches in KEGG and can belong to other species.

- NAD + L-Homoserine <-> NADH + L-Aspartate4-semialdehyde + H+ in the cytosol. Homoserine Dehydrogenase (EC 1.1.1.3), encoded by ksa:C813_14825 or enr:H650_18945.
- NADP + L-Homoserine <-> NADPH + H+ + L-Aspartate4-semialdehyde in the cytosol. Homoserine Dehydrogenase (EC 1.1.1.3), encoded by ksa:C813_14825 or enr:H650_18945.
- L-Glutamate + L-Aspartate4-semialdehyde <-> L-2,4-Diaminobutyrate + 2-Oxoglutarate in the cytosol. L-2,4-diaminobutyrate:2-oxoglutarate 4-aminotransferase (EC 2.6.1.-, 2.6.1.76), encoded by ksa:C813_03665 or bps:BPSS1635 or mmob:F6R98_00885.
- phosphoserine + 2-Oxoglutarate <-> 3-Phosphonooxypyruvate + L-Glutamate in the cytosol. 3Php Transaminase (EC 2.6.1.52), encoded by kor:AWR26_01165 or ksa:C813_06840.
- L-Glutamate + Glyoxalate <-> 2-Oxoglutarate + Glycine in the cytosol. Glycine Transaminase (EC 2.6.1.4, 2.6.1.44), encoded by tfr:BR63_07000.
- Lipoylprotein + Glycine + H+ <-> CO2 + S-Aminomethyldihydrolipoylprotein in the cytosol. Glycine-Cleavage Complex (Lipoylprotein), Mitochondrial (EC 1.4.4.2), encoded by enr:H650_10835.
- S-Aminomethyldihydrolipoylprotein + Tetrahydrofolate <-> 5-10-Methylenetetrahydrofolate + Dihydrolipolprotein + NH3 in the cytosol. S-Aminomethyldihydrolipoylprotein:(6S)-Tetrahydrofolate Aminomethyltransferase (Ammonia-Forming) (EC 2.1.2.10), encoded by msd:MYSTI_06963 or enr:H650_10845 or rhp:LPB142_05615 or marn:LN42_00950 or dsl:Dacsa_3563.
- L-Serine + Tetrahydrofolate <-> H2O + Glycine + 5-10-Methylenetetrahydrofolate in the cytosol. 5,10-Methylenetetrahydrofolate:glycine hydroxymethyltransferase (EC 2.1.2.1), encoded by aji:C0Z10_10315 or enc:ECL_03888.
- Acetyl-CoA + Glycine <-> L-2-Amino-acetoacetate + CoA in the cytosol. Acetyl-Coa:Glycine C-Acetyltransferase (EC 2.3.1.29), encoded by enr:H650_14440.
- NAD + L-Threonine <-> NADH + H+ + L-2-Amino-acetoacetate in the cytosol. L-Threonine:NAD+ oxidoreductase (EC 1.1.1.103), encoded by enr:H650_14435.
- L-Allothreonine <-> Glycine + Acetaldehyde in the cytosol. Rxn0-5234.M.Chlamyexp.L-Allo-Threonine (EC 4.1.2.48, 4.1.2.49, 4.1.2.5), encoded by ksa:C813_07035.
- L-Threonine <-> Glycine + Acetaldehyde in the cytosol. Threonine Aldolase (EC 4.1.2.5), encoded by ksa:C813_07035.
- Glyoxalate + L-Serine <-> Glycine + Hydroxypyruvate in the cytosol. Serine--Glyoxylate Aminotransferase (EC 2.6.1.45), encoded by tfr:BR63_07000.
- Glycerate + NADP <-> Hydroxypyruvate + NADPH + H+ in the cytosol. D-Glycerate Dehydrogenase (EC 1.1.1.79, 1.1.1.81), encoded by asw:CVS48_20965 or enr:H650_24260 or ksa:C813_16380.
- NAD + Glycerate <-> NADH + H+ + Hydroxypyruvate in the cytosol. D-Glycerate Dehydrogenase (EC 1.1.1.26, 1.1.1.29, 1.1.1.81), encoded by asw:CVS48_20965 or enr:H650_24260 or ksa:C813_16380.
- Pyruvate + L-Serine <-> L-Alanine + Hydroxypyruvate in the cytosol. Serine--Pyruvate Aminotransferase (EC 2.6.1.51), encoded by tfr:BR63_07000.
- NAD + Dihydrolipolprotein <-> NADH + H+ + Lipoylprotein in the cytosol. dihydrolipoylprotein:NAD+ oxidoreductase (EC 1.8.1.4), encoded by ksa:C813_11170.
- NAD + 3-Phosphoglycerate <-> NADH + H+ + 3-Phosphonooxypyruvate in the cytosol. Phosphoglycerate Dehydrogenase (EC 1.1.1.95), encoded by enr:H650_10880 or daq:DAQ1742_03345.
- (2S)-2-acetamido-4-aminobutanoate + H2O <-> Acetate + L-2,4-Diaminobutyrate in the cytosol. N2-acetyl-L-2,4-diaminobutanoate amidohydrolase (EC 3.5.1.-, 3.5.1.125), encoded by daa:AKL17_0185.
- H+ + L-2,4-Diaminobutyrate -> 1,3-Propanediamine + CO2 in the cytosol. L-2,4-diaminobutanoate carboxy-lyase (EC 4.1.1.86), encoded by ksa:C813_03660.
- NADPH + H+ + 4-Phospho-L-aspartate <-> NADP + Phosphate + L-Aspartate4-semialdehyde in the cytosol. Aspartate-Semialdehyde Dehydrogenase (EC 1.2.1.11), encoded by pgb:H744_2c2795 or kci:CKCE_0405 or enr:H650_13535.
- ATP + L-Aspartate <-> ADP + 4-Phospho-L-aspartate in the cytosol. Aspartate Kinase (EC 2.7.2.4), encoded by ksa:C813_14825 or enr:H650_18945 or enr:H650_16755 or enr:H650_03045.
- D-Serine -> NH3 + Pyruvate in the cytosol. D-Serine Ammonia-Lyase (EC 4.3.1.18), encoded by enr:H650_14945 or masy:DPH57_19430.
- Ectoine + H2O <-> (2S)-2-acetamido-4-aminobutanoate in the cytosol. R09800 (EC 3.5.4.44), encoded by hsi:BOX17_04125 or boi:BLM15_05205.
- H2O + phosphoserine -> Phosphate + L-Serine in the cytosol. L-O-Phosphoserine phosphohydrolase (EC 3.1.3.3), encoded by enr:H650_18865.
- L-Serine + CDP-diacylglycerol <-> ps_BS + CMP + H+ in the cytosol. Cdp-Diacylglycerol:L-Serine 3-Phosphatidyltransferase (EC 2.7.8.8), encoded by enr:H650_08695.
- L-Serine + Indoleglycerol phosphate <-> H2O + L-Tryptophan + Glyceraldehyde3-phosphate in the cytosol. Tryptophan Synthase (EC 4.2.1.20), encoded by enr:H650_01840 or ksa:C813_02400.
- L-Serine -> NH3 + Pyruvate in the cytosol. L-Serine Ammonia-Lyase (EC 4.2.1.13, 4.3.1.17, 4.3.1.19), encoded by enr:H650_19925 or enr:H650_16020 or ksa:C813_24255.
- L-Serine + H+ + H2S <-> H2O + L-Cysteine in the cytosol. L-Serine Hydro-Lyase (Adding Hydrogen Sulfide, L-Cysteine-Forming) (EC 4.2.1.22), encoded by enr:H650_10520.
- L-Serine + Homocysteine <-> H2O + (2R)-2-azaniumyl-4-{[(2R)-2-azaniumyl-2-carboxylatoethyl]sulfanyl}butanoate in the cytosol. CYSTATHIONINE-BETA-SYNTHASE-RXN (EC 4.2.1.22), encoded by enr:H650_10520.
- Cystathionine + H2O -> NH3 + L-Cysteine + 2-Oxobutyrate in the cytosol. Cystathionine gamma-lyase (EC 4.4.1.1), encoded by ksa:C813_19825.
- Betaine aldehyde + H2O + NAD <-> BET + NADH + 2 H+ in the cytosol. Betaine-Aldehyde Dehydrogenase (EC 1.2.1.8), encoded by bbar:RHAL1_02307.
- H2O + NADP + Betaine aldehyde <-> NADPH + 2 H+ + BET in the cytosol. P-Cumic Alcohol:Nadp+ Oxidoreductase (EC 1.2.1.8), encoded by bbar:RHAL1_02307.
- ATP + L-Homoserine -> ADP + H+ + O-Phospho-L-homoserine in the cytosol. ATP:L-homoserine O-phosphotransferase (EC 2.7.1.39), encoded by ksa:C813_11635.
- O-Phospho-L-homoserine + H2O -> Phosphate + L-Threonine in the cytosol. O-Phospho-L-homoserine phospho-lyase (adding water) (EC 4.2.3.1, 4.2.99.2), encoded by cff:CFF8240_1082 or enr:H650_18955.
- L-Threonine -> NH3 + 2-Oxobutyrate in the cytosol. L-serine dehydratase (EC 4.3.1.19), encoded by enr:H650_16020.
- Sarcosine + H2O + O2 -> H2O2 + Glycine + Formaldehyde in the cytosol. SARCOX-RXN (EC 1.5.3.1), encoded by now:GBF35_11130 or psin:CAK95_15800.